IMP biosynthesis via de novo pathway in Winogradskyella psychrotolerans RS-3

Class: Purine metabolism. Proteins placed by automatic annotation (unreviewed entries).

Sub-pathway: IMP from 5-formamido-1-(5-phospho-D-ribosyl)imidazole-4-carboxamide
Step 1 of 1: IMP cyclohydrolase (EC 3.5.4.10); phosphoribosylaminoimidazolecarboxamide formyltransferase (EC 2.1.2.3). Genes: purH (ADIWIN_0831, S7X5E9)
  IMP + H2O = 5-formamido-1-(5-phospho-D-ribosyl)imidazole-4-carboxamide [RHEA:18445]
  (6R)-10-formyltetrahydrofolate + 5-amino-1-(5-phospho-beta-D-ribosyl)imidazole-4-carboxamide = 5-formamido-1-(5-phospho-D-ribosyl)imidazole-4-carboxamide + (6S)-5,6,7,8-tetrahydrofolate [RHEA:22192]

Sub-pathway: N(1)-(5-phospho-D-ribosyl)glycinamide from 5-phospho-alpha-D-ribose 1-diphosphate
Step 2 of 2: phosphoribosylamine--glycine ligase (EC 6.3.4.13). Genes: purD (ADIWIN_0372, S7VWG0)
  5-phospho-beta-D-ribosylamine + glycine + ATP = N(1)-(5-phospho-beta-D-ribosyl)glycinamide + ADP + phosphate + H(+) [RHEA:17453]

Sub-pathway: N(2)-formyl-N(1)-(5-phospho-D-ribosyl)glycinamide from N(1)-(5-phospho-D-ribosyl)glycinamide (10-formyl THF route)
Step 1 of 1: phosphoribosylglycinamide formyltransferase 1 (EC 2.1.2.2). Genes: purN (ADIWIN_2627, S7VSW2)
  N(1)-(5-phospho-beta-D-ribosyl)glycinamide + (6R)-10-formyltetrahydrofolate = N(2)-formyl-N(1)-(5-phospho-beta-D-ribosyl)glycinamide + (6S)-5,6,7,8-tetrahydrofolate + H(+) [RHEA:15053]

Sub-pathway: 5-amino-1-(5-phospho-D-ribosyl)imidazole from N(2)-formyl-N(1)-(5-phospho-D-ribosyl)glycinamide
Step 1 of 2: phosphoribosylformylglycinamidine synthase (EC 6.3.5.3). Genes: purL (ADIWIN_2998, S7WZG4)
  N(2)-formyl-N(1)-(5-phospho-beta-D-ribosyl)glycinamide + L-glutamine + ATP + H2O = 2-formamido-N(1)-(5-O-phospho-beta-D-ribosyl)acetamidine + L-glutamate + ADP + phosphate + H(+) [RHEA:17129]
Step 2 of 2: phosphoribosylformylglycinamidine cyclo-ligase (EC 6.3.3.1). Genes: ADIWIN_1041 (S7VUY5)
  2-formamido-N(1)-(5-O-phospho-beta-D-ribosyl)acetamidine + ATP = 5-amino-1-(5-phospho-beta-D-ribosyl)imidazole + ADP + phosphate + H(+) [RHEA:23032]

Sub-pathway: 5-amino-1-(5-phospho-D-ribosyl)imidazole-4-carboxylate from 5-amino-1-(5-phospho-D-ribosyl)imidazole (N5-CAIR route)
Step 1 of 2: 5-(carboxyamino)imidazole ribonucleotide synthase (EC 6.3.4.18). Genes: purK (ADIWIN_1898, S7VUS9)
  5-amino-1-(5-phospho-beta-D-ribosyl)imidazole + hydrogencarbonate + ATP = 5-carboxyamino-1-(5-phospho-D-ribosyl)imidazole + ADP + phosphate + 2 H(+) [RHEA:19317]
Step 2 of 2: 5-(carboxyamino)imidazole ribonucleotide mutase (EC 5.4.99.18). Genes: purE (ADIWIN_1899, S7XAU0)
  5-carboxyamino-1-(5-phospho-D-ribosyl)imidazole + H(+) = 5-amino-1-(5-phospho-D-ribosyl)imidazole-4-carboxylate [RHEA:13193]

Sub-pathway: 5-amino-1-(5-phospho-D-ribosyl)imidazole-4-carboxamide from 5-amino-1-(5-phospho-D-ribosyl)imidazole-4-carboxylate
Step 1 of 2: phosphoribosylaminoimidazolesuccinocarboxamide synthase (EC 6.3.2.6). Genes: purC (ADIWIN_0925, S7VVJ1)
  5-amino-1-(5-phospho-D-ribosyl)imidazole-4-carboxylate + L-aspartate + ATP = (2S)-2-[5-amino-1-(5-phospho-beta-D-ribosyl)imidazole-4-carboxamido]succinate + ADP + phosphate + 2 H(+) [RHEA:22628]

Sub-pathway: formate from 10-formyl-5,6,7,8-tetrahydrofolate
Step 1 of 1: formyltetrahydrofolate deformylase (EC 3.5.1.10). Genes: purU (ADIWIN_1050, S7VUC0)
  (6R)-10-formyltetrahydrofolate + H2O = (6S)-5,6,7,8-tetrahydrofolate + formate + H(+) [RHEA:19833]
